ecModel_batch_curated (Yeast-Species-GEMs, ec_Schizosaccharomyces_pombe_GEM): Various types of N-glycan biosynthesis
Organism: Schizosaccharomyces pombe
6 reactions and 5 genes.

1. alpha 1,2-mannosyltransferase (arm)
   beta-D-mannosyldiacetylchitobiosyldiphosphodolichol + GDP-alpha-D-mannose → pmet_r_0192  (Golgi)
   Genes: OMH4_SCHPO or OMH3_SCHPO or OMH5_SCHPO or OMH1_SCHPO

2. alpha 1,2-mannosyltransferase (No1)
   pmet_r_0192 [Golgi] + 5.848e-07 prot_O94565 [cytoplasm] → alpha-D-mannosyl-beta-D-mannosyldiacetylchitobiosyldiphosphodolichol [Golgi] + GDP [Golgi] + H+ [Golgi]
   Genes: OMH4_SCHPO

3. alpha 1,2-mannosyltransferase (No2)
   pmet_r_0192 [Golgi] + 5.848e-07 prot_O74546 [cytoplasm] → alpha-D-mannosyl-beta-D-mannosyldiacetylchitobiosyldiphosphodolichol [Golgi] + GDP [Golgi] + H+ [Golgi]
   Genes: OMH3_SCHPO

4. alpha 1,2-mannosyltransferase (No3)
   pmet_r_0192 [Golgi] + 5.848e-07 prot_Q96WW1 [cytoplasm] → alpha-D-mannosyl-beta-D-mannosyldiacetylchitobiosyldiphosphodolichol [Golgi] + GDP [Golgi] + H+ [Golgi]
   Genes: OMH5_SCHPO

5. alpha 1,2-mannosyltransferase (No4)
   pmet_r_0192 [Golgi] + 5.848e-07 prot_O60160 [cytoplasm] → alpha-D-mannosyl-beta-D-mannosyldiacetylchitobiosyldiphosphodolichol [Golgi] + GDP [Golgi] + H+ [Golgi]
   Genes: OMH1_SCHPO

6. beta-1,4 mannosyltransferase (No1)
   GDP-alpha-D-mannose + N,N'-diacetylchitobiosyldiphosphodolichol + 5.848e-07 prot_O13933 → beta-D-mannosyldiacetylchitobiosyldiphosphodolichol + GDP  (cytoplasm)
   Genes: ALG1_SCHPO